Organism: Callithrix jacchus

Ligands in cell-cell communication lists:
S100A8: listed by ConnectomeDB2025; inferred from the human pair; PMID 27312849
S100A9: listed by ConnectomeDB2025; inferred from the human pair; PMID 27312849

Receptor: CD68